A KEGG organism pathway
Organism: Clostridium pasteurianum DSM 525 = ATCC 6013 (Prokaryotes > Bacteria > Clostridia > Clostridium)
Genes are placed on KEGG's reference pathway by orthology. The organism may not use every step.

[Reactions]
- alpha-D-Ribose 1,2-cyclic phosphate 5-phosphate => D-Ribose 2,5-bisphosphate. alpha-D-Ribose 1,2-cyclic phosphate 5-phosphate + H2O <=> D-Ribose 2,5-bisphosphate (R10972, EC 3.1.4.57). Catalysed by phosphoribosyl 1,2-cyclic phosphate 1,2-diphosphodiesterase: CLPA_c34290.
- D-Ribose 2,5-bisphosphate => D-Ribose 5-phosphate. D-Ribose 2,5-bisphosphate + H2O <=> D-Ribose 5-phosphate + Orthophosphate (R10973, EC 3.1.4.57). Catalysed by phosphoribosyl 1,2-cyclic phosphate 1,2-diphosphodiesterase: CLPA_c34290.

This pathway is Phosphonate and phosphinate metabolism - Clostridium pasteurianum DSM 525 = ATCC 6013.
KEGG pathway cpat00440
Class: Metabolism > Metabolism of other amino acids
